FAD biosynthesis in Nocardioides marmotae

Class: Cofactor biosynthesis. Proteins placed by automatic annotation (unreviewed entries).

Sub-pathway: FAD from FMN
Step 1 of 1: FAD synthase (EC 2.7.7.2); riboflavin kinase (EC 2.7.1.26). Genes: GGQ22_10335 (A0A6I3JBM4)
  FMN + ATP + H(+) = FAD + diphosphate [RHEA:17237]
  riboflavin + ATP = FMN + ADP + H(+) [RHEA:14357]
